A KEGG organism pathway
Organism: Glycocaulis abyssi (Prokaryotes > Bacteria > Alphaproteobacteria > Glycocaulis)
Genes are placed on KEGG's reference pathway by orthology. The organism may not use every step.
Only part of this genome's gene assignments is listed here.

Reactions
* D-Glucose 1-phosphate => dTDP-glucose. dTTP + D-Glucose 1-phosphate <=> Diphosphate + dTDP-glucose (R02328, EC 2.7.7.24). Catalysed by glucose-1-phosphate thymidylyltransferase: rfbA (AB6B38_13845).
* dTDP-glucose => dTDP-4-oxo-6-deoxy-D-glucose. dTDP-glucose <=> dTDP-4-oxo-6-deoxy-D-glucose + H2O (R06513, EC 4.2.1.46). Catalysed by dTDP-glucose 4,6-dehydratase: rfbB (AB6B38_13840).

Name of this pathway: Acarbose and validamycin biosynthesis - Glycocaulis abyssi
KEGG pathway gaby00525
Class: Metabolism > Biosynthesis of other secondary metabolites
